Lactiplantibacillus plantarum CNEI-KCA5
=======================================

Carbohydrate-active enzymes of this genome, by CAZy family (locus or protein name [GenBank protein]).
Taxonomy ID: 1590
Lineage: cellular organisms; Bacteria; Bacillati; Bacillota; Bacilli; Lactobacillales; Lactobacillaceae; Lactiplantibacillus
Glycoside Hydrolases (GH) in 56 proteins; GlycosylTransferases (GT) in 35 proteins; Carbohydrate Esterases (CE) in 1 proteins; Auxiliary Activitys (AA) in 2 proteins; Carbohydrate-Binding Modules (CBM) in 15 proteins

GH1
  H0E85_14840 [QLQ49959.1]
  H0E85_00030 [QLQ50029.1]
  H0E85_14835 [QLQ49958.1]
  H0E85_13400 [QLQ49694.1]
  H0E85_11955 [QLQ49417.1]
  H0E85_02115 [QLQ50424.1]
  H0E85_11960 [QLQ49418.1]
  H0E85_05955 [QLQ51118.1]
  H0E85_12910 [QLQ49601.1]
  H0E85_14820 [QLQ49955.1]
GH2
  H0E85_14710 [QLQ49935.1]
GH13
  H0E85_10190 [QLQ49084.1]
  H0E85_01340 (TreC) [QLQ50278.1]
  H0E85_01080 [QLQ50228.1]
  H0E85_00995 [QLQ50213.1]
  H0E85_00400 [QLQ50101.1]
  H0E85_00085 [QLQ50040.1]
  H0E85_13740 [QLQ49759.1]
  H0E85_01065 [QLQ50225.1]
  H0E85_01020 [QLQ50217.1]
GH20
  H0E85_00105 [QLQ50044.1]
GH25
  H0E85_07295 [QLQ51370.1]
  H0E85_12100 [QLQ49444.1]
  H0E85_00010 [QLQ50026.1]
  H0E85_13235 [QLQ49663.1]
  H0E85_07685 [QLQ48629.1]
  H0E85_04840 [QLQ50924.1]
GH25+CBM50
  H0E85_07325 [QLQ51376.1]
  H0E85_10500 [QLQ51497.1]
  H0E85_05100 [QLQ50972.1]
GH31
  H0E85_14870 [QLQ49965.1]
GH32
  H0E85_01055 [QLQ50223.1]
GH36
  H0E85_14720 [QLQ49937.1]
GH38
  H0E85_13790 [QLQ49769.1]
  H0E85_00040 [QLQ50031.1]
GH42
  H0E85_14645 [QLQ49923.1]
GH65
  H0E85_07530 [QLQ51415.1]
  H0E85_14855 [QLQ49962.1]
  H0E85_01030 [QLQ50219.1]
  H0E85_00415 [QLQ50104.1]
GH73
  H0E85_11435 [QLQ49316.1]
  H0E85_04755 [QLQ50907.1]
GH78
  H0E85_14655 [QLQ49925.1]
  H0E85_14665 [QLQ49927.1]
GH92
  H0E85_00055 [QLQ50034.1]
GH125
  H0E85_00045 [QLQ50032.1]
GH126
  H0E85_03190 [QLQ50618.1]
GH170
  H0E85_14815 [QLQ49954.1]
  H0E85_11915 [QLQ49410.1]
GHnc
  H0E85_10555 [QLQ49152.1]
  H0E85_05045 [QLQ50961.1]
  H0E85_07285 [QLQ51368.1]
GT2
  H0E85_09080 [QLQ48892.1]
  H0E85_08940 [QLQ48869.1]
  H0E85_09260 [QLQ48926.1]
  H0E85_07670 (fragment) [QLQ51478.1]
  H0E85_03205 [QLQ51448.1]
  H0E85_05205 [QLQ50992.1]
  H0E85_11980 [QLQ49422.1]
  H0E85_05190 [QLQ50989.1]
  H0E85_06100 [QLQ51144.1]
  H0E85_05185 [QLQ50988.1]
  H0E85_11695 [QLQ49367.1]
  H0E85_07940 [QLQ48677.1]
GT4
  H0E85_12220 (Asp1) [QLQ49467.1]
  H0E85_05450 [QLQ51037.1]
  H0E85_12225 [QLQ49468.1]
  H0E85_09095 [QLQ48894.1]
  H0E85_05625 (Asp1) [QLQ51058.1]
  H0E85_11475 [QLQ49324.1]
  H0E85_05620 [QLQ51057.1]
  H0E85_09090 [QLQ48893.1]
  H0E85_10925 [QLQ49217.1]
  H0E85_05590 [QLQ51052.1]
  H0E85_05445 [QLQ51036.1]
GT5
  H0E85_00390 (GlgA) [QLQ50099.1]
GT26
  H0E85_02620 [QLQ50511.1]
GT28
  H0E85_09490 (MurG) [QLQ48972.1]
GT35
  H0E85_00395 [QLQ50100.1]
GT51
  H0E85_05995 [QLQ51124.1]
  H0E85_07620 [QLQ48618.1]
GT111
  H0E85_05180 [QLQ51463.1]
  H0E85_05240 [QLQ50998.1]
GT119
  H0E85_09250 [QLQ48924.1]
  H0E85_10300 [QLQ49103.1]
GT122
  H0E85_05200 [QLQ50991.1]
GT125
  H0E85_05225 [QLQ50995.1]
CE9
  H0E85_02610 (NagA) [QLQ50509.1]
AA10
  H0E85_07410 [QLQ51391.1]
  H0E85_07350 [QLQ51380.1]
CBM34+GH13
  H0E85_11870 [QLQ49402.1]
CBM48+GH13
  H0E85_00375 (GlgB) [QLQ50096.1]
CBM50
  H0E85_01510 [QLQ50310.1]
  H0E85_14465 [QLQ49890.1]
  H0E85_10480 [QLQ49139.1]
  H0E85_08160 [QLQ48720.1]
  H0E85_12230 [QLQ49469.1]
  H0E85_01505 [QLQ50309.1]
  H0E85_12235 [QLQ49470.1]
CBM50+CBM50
  H0E85_09345 [QLQ48943.1]
CBM50+GHnc
  H0E85_12930 [QLQ49605.1]
  H0E85_12925 [QLQ49604.1]